A KEGG organism pathway
Organism: Vulcanisaeta distributa (Prokaryotes > Archaea > Thermoproteota > Vulcanisaeta)
Derived from the reference map by orthology, which does not show that the pathway is active here.

## Reaction sequence 1
Step 1: Pyruvate => (S)-2-Acetolactate. (S)-2-Acetolactate + CO2 <=> 2 Pyruvate (R00226, EC 2.2.1.6). Catalysed by acetolactate synthase I/II/III large subunit: Vdis_0261, Vdis_0686; acetolactate synthase II small subunit: Vdis_0687.
Step 2: (S)-2-Acetolactate <=> 3-Hydroxy-3-methyl-2-oxobutanoic acid (R05071, EC 1.1.1.86). Catalysed by ketol-acid reductoisomerase: Vdis_1748, Vdis_0688.
Step 3: 3-Hydroxy-3-methyl-2-oxobutanoic acid <=> (R)-2,3-Dihydroxy-3-methylbutanoate. (R)-2,3-Dihydroxy-3-methylbutanoate + NADP+ <=> 3-Hydroxy-3-methyl-2-oxobutanoic acid + NADPH + H+ (R04440, EC 1.1.1.86). Catalysed by ketol-acid reductoisomerase: Vdis_1748, Vdis_0688.
* Alternative to steps 2-3: (S)-2-Acetolactate => (R)-2,3-Dihydroxy-3-methylbutanoate. (R)-2,3-Dihydroxy-3-methylbutanoate + NADP+ <=> (S)-2-Acetolactate + NADPH + H+ (R04439, EC 1.1.1.86). Catalysed by ketol-acid reductoisomerase: Vdis_1748, Vdis_0688.
Step 4: (R)-2,3-Dihydroxy-3-methylbutanoate => 3-Methyl-2-oxobutanoic acid. (R)-2,3-Dihydroxy-3-methylbutanoate <=> 3-Methyl-2-oxobutanoic acid + H2O (R04441, EC 4.2.1.9). Catalysed by dihydroxy-acid dehydratase: Vdis_0337.
Step 5: 3-Methyl-2-oxobutanoic acid => L-Valine. L-Valine + 2-Oxoglutarate <=> 3-Methyl-2-oxobutanoic acid + L-Glutamate (R01214, EC 2.6.1.42). Catalysed by branched-chain amino acid aminotransferase: Vdis_2391.
Step 6: New starting compound: 2-Oxobutanoate => (S)-2-Aceto-2-hydroxybutanoate. Pyruvate + 2-Oxobutanoate <=> (S)-2-Aceto-2-hydroxybutanoate + CO2 (R08648, EC 2.2.1.6). Catalysed by acetolactate synthase I/II/III large subunit: Vdis_0261, Vdis_0686; acetolactate synthase II small subunit: Vdis_0687.
Step 7: (S)-2-Aceto-2-hydroxybutanoate <=> (R)-3-Hydroxy-3-methyl-2-oxopentanoate (R05069, EC 1.1.1.86). Catalysed by ketol-acid reductoisomerase: Vdis_1748, Vdis_0688.
Step 8: (R)-3-Hydroxy-3-methyl-2-oxopentanoate <=> (R)-2,3-Dihydroxy-3-methylpentanoate. (R)-2,3-Dihydroxy-3-methylpentanoate + NADP+ <=> (R)-3-Hydroxy-3-methyl-2-oxopentanoate + NADPH + H+ (R05068, EC 1.1.1.86). Catalysed by ketol-acid reductoisomerase: Vdis_1748, Vdis_0688.
Step 9: (R)-2,3-Dihydroxy-3-methylpentanoate => (S)-3-Methyl-2-oxopentanoic acid. (R)-2,3-Dihydroxy-3-methylpentanoate <=> (S)-3-Methyl-2-oxopentanoic acid + H2O (R05070, EC 4.2.1.9). Catalysed by dihydroxy-acid dehydratase: Vdis_0337.
Step 10: (S)-3-Methyl-2-oxopentanoic acid => L-Isoleucine. L-Isoleucine + 2-Oxoglutarate <=> (S)-3-Methyl-2-oxopentanoic acid + L-Glutamate (R02199, EC 2.6.1.42). Catalysed by branched-chain amino acid aminotransferase: Vdis_2391.

## Reaction sequence 2
Step 1: 3-Methyl-2-oxobutanoic acid + Acetyl-CoA => alpha-Isopropylmalate. alpha-Isopropylmalate + CoA <=> Acetyl-CoA + 3-Methyl-2-oxobutanoic acid + H2O (R01213, EC 2.3.3.13). Catalysed by 2-isopropylmalate synthase: Vdis_0685, Vdis_0700.
Step 2: alpha-Isopropylmalate <=> (2R,3S)-3-Isopropylmalate. alpha-Isopropylmalate <=> 2-Isopropylmaleate + H2O (R03968, EC 4.2.1.33). Catalysed by 3-isopropylmalate/(R)-2-methylmalate dehydratase large subunit: Vdis_0696; 3-isopropylmalate/(R)-2-methylmalate dehydratase small subunit: Vdis_0699. Then: (2R,3S)-3-Isopropylmalate <=> 2-Isopropylmaleate + H2O (R04001, EC 4.2.1.33). Catalysed by 3-isopropylmalate/(R)-2-methylmalate dehydratase large subunit: Vdis_0696; 3-isopropylmalate/(R)-2-methylmalate dehydratase small subunit: Vdis_0699.
Step 3: (2R,3S)-3-Isopropylmalate => 4-Methyl-2-oxopentanoate. (2R,3S)-3-Isopropylmalate + NAD+ <=> (2S)-2-Isopropyl-3-oxosuccinate + NADH + H+ (R04426, EC 1.1.1.85). Catalysed by 3-isopropylmalate dehydrogenase: Vdis_0683. Then: 4-Methyl-2-oxopentanoate + CO2 <=> (2S)-2-Isopropyl-3-oxosuccinate (R01652). Non-enzymatic.

## Reaction sequence 3 (genes listed for only part of it)
Step 1: Pyruvate => (R)-2-Methylmalate. Reaction R07399. No gene is listed for this step.
Step 2: (R)-2-Methylmalate => 2-Methylmaleate. (R)-2-Methylmalate <=> 2-Methylmaleate + H2O (R03896, EC 4.2.1.35). Catalysed by 3-isopropylmalate/(R)-2-methylmalate dehydratase large subunit: Vdis_0696; 3-isopropylmalate/(R)-2-methylmalate dehydratase small subunit: Vdis_0699.
Step 3: 2-Methylmaleate => D-erythro-3-Methylmalate. 2-Methylmaleate + H2O <=> D-erythro-3-Methylmalate (R03898, EC 4.2.1.35). Catalysed by 3-isopropylmalate/(R)-2-methylmalate dehydratase large subunit: Vdis_0696; 3-isopropylmalate/(R)-2-methylmalate dehydratase small subunit: Vdis_0699.
Step 4: D-erythro-3-Methylmalate => 2-Oxobutanoate. 2-Oxobutanoate + CO2 + NADH + H+ <=> D-erythro-3-Methylmalate + NAD+ (R00994, EC 1.1.1.85). Catalysed by 3-isopropylmalate dehydrogenase: Vdis_0683.

## Further reactions
* L-Threonine => 2-Oxobutanoate. L-Threonine <=> 2-Oxobutanoate + Ammonia (R00996, EC 4.3.1.19). Catalysed by threonine dehydratase: Vdis_0971, Vdis_1871, Vdis_2491.
* L-Leucine <=> 4-Methyl-2-oxopentanoate. L-Leucine + 2-Oxoglutarate <=> 4-Methyl-2-oxopentanoate + L-Glutamate (R01090, EC 2.6.1.42). Catalysed by branched-chain amino acid aminotransferase: Vdis_2391.

The pathway described above: Valine, leucine and isoleucine biosynthesis - Vulcanisaeta distributa
KEGG pathway vdi00290
Class: Metabolism > Amino acid metabolism

## Modules complete in this genome
* Valine/isoleucine biosynthesis, pyruvate => valine / 2-oxobutanoate => isoleucine (M00019)
* Isoleucine biosynthesis, threonine => 2-oxobutanoate => isoleucine (M00570)
* Leucine biosynthesis, 2-oxoisovalerate => 2-oxoisocaproate (M00432)
